FMN biosynthesis in Sphingobium wenxiniae

Class: Cofactor biosynthesis. Proteins placed by automatic annotation (unreviewed entries).

Sub-pathway: FMN from riboflavin (ATP route)
Step 1 of 1: riboflavin kinase (EC 2.7.1.26); FAD synthase (EC 2.7.7.2). Genes: ATN00_10900 (A0A0S3EZ56), IQ35_00463 (A0A562KR32)
  riboflavin + ATP = FMN + ADP + H(+) [RHEA:14357]
  FMN + ATP + H(+) = FAD + diphosphate [RHEA:17237]
